Pathway: Taurine and hypotaurine metabolism - Quercus lobata (valley oak)
KEGG pathway qlo00430
Organism: Quercus lobata (valley oak) (Eukaryotes > Plants > Eudicots > Beech family)
Genes are placed on KEGG's reference pathway by orthology. The organism may not use every step.
Class: Metabolism > Metabolism of other amino acids

[Reactions]
- L-Cysteate => Taurine. L-Cysteate <=> Taurine + CO2 (R01682, EC 4.1.1.15). Catalysed by glutamate decarboxylase: 115963209, 115979288, 115981637, 115976019.
- Taurine => 5-L-Glutamyl-taurine. (5-L-Glutamyl)-peptide + Taurine <=> Peptide + 5-L-Glutamyl-taurine (R01687, EC 2.3.2.2). Catalysed by gamma-glutamyltranspeptidase / glutathione hydrolase / leukotriene-C4 hydrolase: GGT1 (115994980), GGT4 (115975602).
- 3-Sulfino-L-alanine => Hypotaurine. 3-Sulfino-L-alanine <=> Hypotaurine + CO2 (R02466, EC 4.1.1.15). Catalysed by glutamate decarboxylase: 115963209, 115979288, 115981637, 115976019.
- Hypotaurine => Taurine. Hypotaurine + NADPH + H+ + Oxygen <=> Taurine + NADP+ + H2O (R12959, EC 1.8.1.-). Catalysed by dimethylaniline monooxygenase (N-oxide forming) / hypotaurine monooxygenase: 115977157, 115966220, 115966233, 115967327, 115968405, 115968406, 115968748, 115968923, 115969497.

[Compounds on the reference map, across all species]
Pyruvate; Acetyl-CoA; L-Glutamate; 2-Oxoglutarate; Acetate; L-Alanine; Acetaldehyde; Sulfite; L-Cysteine; Acetyl phosphate; Taurine; L-Cysteate; Hypotaurine; Sulfoacetaldehyde; 3-Sulfino-L-alanine; Cysteamine; Taurocyamine; N-Phosphotaurocyamine; Taurocholate; 2-Hydroxyethanesulfonate; 5-L-Glutamyl-taurine; Aminoacetaldehyde; Sulfoacetate; Sulfoacetyl-CoA

[Related pathways]
- Cysteine and methionine metabolism; Cyanoamino acid metabolism; Glutathione metabolism; Pyruvate metabolism; Sulfur metabolism
